Path2Models BMID000000140447: Sulfur metabolism
Organism: Photorhabdus asymbiotica subsp. asymbiotica (strain ATCC 43949 / 3105-77)
16 reactions and 29 genes.
The model assigns no subsystems; reactions are grouped by the KEGG pathway of their KEGG reaction, so a group may be only a fragment of its pathway. Arrows are two-way because the pipeline did not curate directions.

1. O3-acetyl-L-serine:hydrogen-sulfide 2-amino-2-carboxyethyltransferase (MNXR30965_i), EC 2.5.1.47, 2.5.1.49, 2.5.1.65, 4.2.99.8
   acetate + L-cysteine zwitterion <-> O-acetyl-L-serine zwitterion + hydrogen sulfide  (intracellular)
   Genes: PAU_01401 or PAU_01405 or PAU_03409 or MetaCyc_GJQ0_3527_MONOMER or MetaCyc_GJQ0_4200_MONOMER or MetaCyc_GJQ0_1422_MONOMER or MetaCyc_GJQ0_1451_MONOMER or MetaCyc_GJQ0_1455_MONOMER

2. acetyl-CoA:L-serine O-acetyltransferase (MNXR4808_i), EC 2.3.1.30
   CoA + O-acetyl-L-serine zwitterion <-> acetyl-CoA(4-) + L-serine  (intracellular)
   Genes: PAU_04345 or MetaCyc_GJQ0_4501_MONOMER

3. O4-succinyl-L-homoserine:hydrogen sulfide S-(3-amino-3-carboxypropyl)transferase (MNXR32404_i), EC 2.5.1.-, 2.5.1.48, 4.2.99.9
   O-succinyl-L-homoserinate(1-) + hydrogen sulfide <-> homocysteine zwitterion + succinate(2-)  (intracellular)
   Genes: PAU_04244

4. Taurine, 2-oxoglutarate:O2 oxidoreductase (sulfite-forming) (MNXR4987_i), EC 1.14.11.17
   CO(2) + ammonioacetaldehyde + succinate(2-) + HSO(3)(-) <-> 2-oxoglutarate + taurine + dioxygen  (intracellular)
   Genes: PAU_00313 or MetaCyc_GJQ0_323_MONOMER

5. hydrogen-sulfide:NADP+ oxidoreductase (MNXR32737_i), EC 1.8.1.2, 1.8.2.2
   3 H2O + 3 NADP(+) + hydrogen sulfide <-> 3 H(+) + 3 NADPH + HSO(3)(-)  (intracellular)
   Genes: PAU_00677 or PAU_00678 or MetaCyc_GJQ0_708_MONOMER or MetaCyc_GJQ0_709_MONOMER

6. adenosine 3',5'-bisphosphate,sulfite:oxidized-thioredoxin oxidoreductase (3'-phosphoadenosine-5'-phosphosulfate -forming) (MNXR4102_i), EC 1.8.4.8
   H(+) + thioredoxin disulfide + adenosine 3',5'-bisphosphate + HSO(3)(-) <-> thioredoxin + 3'-phosphoadenosine-5'-phosphosulfate  (intracellular)
   Genes: PAU_00679 or MetaCyc_GJQ0_708_MONOMER or MetaCyc_GJQ0_709_MONOMER or MetaCyc_GJQ0_710_MONOMER

7. ATP:adenylylsulfate 3'-phosphotransferase (MNXR513_i), EC 2.7.1.25
   H(+) + 3'-phosphoadenosine-5'-phosphosulfate + ADP <-> adenosine 5'-phosphosulfate + ATP  (intracellular)
   Genes: PAU_00684 or PAU_04060 or MetaCyc_GJQ0_715_MONOMER

8. ATP:sulfate adenylyltransferase (MNXR4764_i), EC 2.7.7.4
   H(+) + ATP + sulfate <-> diphosphate(3-) + adenosine 5'-phosphosulfate  (intracellular)
   Genes: PAU_00682 or PAU_00683 or MetaCyc_GJQ0_713_MONOMER or MetaCyc_GJQ0_714_MONOMER

9. 3'-Phospho-5'-adenylyl sulfate 3'-phosphohydrolase (MNXR966_i), EC 3.1.3.7
   H2O + 3'-phosphoadenosine-5'-phosphosulfate <-> adenosine 5'-phosphosulfate + phosphate  (intracellular)
   Genes: PAU_04060 or PAU_00684

10. ADP:sulfate adenylyltransferase (MNXR4859_i), EC 2.7.7.5
   H(+) + sulfate + ADP <-> adenosine 5'-phosphosulfate + phosphate  (intracellular)
   Genes: PAU_00682 or PAU_00683

11. Adenylylsulfate sulfohydrolase (MNXR5457_i), EC 3.6.2.1
   H2O + adenosine 5'-phosphosulfate <-> 2 H(+) + AMP + sulfate  (intracellular)
   Genes: PAU_00682 or PAU_00683

12. Hydrogen-sulfide:ferredoxin oxidoreductase (MNXR56739_i), EC 1.8.7.1
   8 H(+) + 3 reduced ferredoxin + HSO(3)(-) <-> 3 oxidized ferredoxin + 3 H2O + hydrogen sulfide  (intracellular)
   Genes: PAU_00677 or PAU_00678 or MetaCyc_GJQ0_708_MONOMER or MetaCyc_GJQ0_709_MONOMER

13. hydrogen-sulfide:acceptor oxidoreductase (MNXR56720_i), EC 1.8.99.1
   3 H2O + hydrogen sulfide + an oxidized electron acceptor <-> 6 H(+) + AH2 + HSO(3)(-)  (intracellular)
   Genes: PAU_00677 or PAU_00678 or MetaCyc_GJQ0_708_MONOMER or MetaCyc_GJQ0_709_MONOMER

14. Trithionate: (acceptor) oxidoreductase (MNXR56713_i), EC 1.8.99.3
   (O(3)S.S.SO(3))(2-) + H2O + 2 H2O + an oxidized electron acceptor <-> AH2 + 3 HSO(3)(-)  (intracellular)
   Genes: MetaCyc_GJQ0_2813_MONOMER

15. thiosulfate:cyanide sulfurtranserase (MNXR1326_i), EC 2.8.1.1
   H(+) + hydrogen cyanide + trioxidosulfanidosulfate(1-) <-> H(+) + isothiocyanic acid + HSO(3)(-)  (intracellular)
   Genes: MetaCyc_GJQ0_143_MONOMER

16. Succinyl-CoA:L-homoserine O-succinyltransferase (MNXR3051_i), EC 2.3.1.46
   CoA + O-succinyl-L-homoserinate(1-) <-> L-homoserine zwitterion + succinyl-CoA(5-)  (intracellular)
   Genes: PAU_00409